Organism: Ursus americanus. Proteins placed by automatic annotation (unreviewed entries).

Sub-pathway: CTP from cytidine
Step 1 of 3: uridine/cytidine kinase (EC 2.7.1.48). Genes: UCKL1 (A0A452Q8A8), UCK1 (A0A452QYE5)
  uridine + ATP = UMP + ADP + H(+) [RHEA:16825]
  cytidine + ATP = CMP + ADP + H(+) [RHEA:24674]
Step 1 of 3: uridine/cytidine kinase (EC 2.7.1.48). Genes: UCKL1 (A0A452Q8B8), UCK2 (A0A452REK5)
  cytidine + ATP = CMP + ADP + H(+) [RHEA:24674]
  uridine + ATP = UMP + ADP + H(+) [RHEA:16825]

Pathway: CTP biosynthesis via salvage pathway (pyrimidine metabolism) in Ursus americanus.
